Complex: Predicted complex NCOA5-RBM12B
Organism: Homo sapiens
Complex Portal accession: CPX-21884

Components:
RBM12B (RNA-binding protein 12B, UniProt Q8IXT5)
NCOA5 (Nuclear receptor coactivator 5, UniProt Q9HCD5)

hu.MAP: huMAP3_03687.1
Evidence: machine learning method evidence used in automatic assertion (ECO:0008004)